Glycolysis in Propionibacterium ruminifibrarum

Class: Carbohydrate degradation. Proteins placed by automatic annotation (unreviewed entries).

Sub-pathway: D-glyceraldehyde 3-phosphate and glycerone phosphate from D-glucose
Step 2 of 4: glucose-6-phosphate isomerase (EC 5.3.1.9). Genes: pgi (PROPJV5_0840, A0A375I1A6)
  alpha-D-glucose 6-phosphate = beta-D-fructose 6-phosphate [RHEA:11816]
Step 3 of 4: diphosphate--fructose-6-phosphate 1-phosphotransferase (EC 2.7.1.90). Genes: pfp (PROPJV5_0404, A0A375HY74)
  beta-D-fructose 6-phosphate + diphosphate = beta-D-fructose 1,6-bisphosphate + phosphate + H(+) [RHEA:13613]
Step 3 of 4: 6-phosphofructokinase (EC 2.7.1.11). Genes: pfkA (PROPJV5_0535, A0A375HYC4), PROPJV5_2008 (A0A375I2Y7)
  beta-D-fructose 6-phosphate + ATP = beta-D-fructose 1,6-bisphosphate + ADP + H(+) [RHEA:16109]
Step 4 of 4: fructose-bisphosphate aldolase (EC 4.1.2.13). Genes: PROPJV5_1155 (A0A375I460)
  beta-D-fructose 1,6-bisphosphate = D-glyceraldehyde 3-phosphate + dihydroxyacetone phosphate [RHEA:14729]

Sub-pathway: D-glyceraldehyde 3-phosphate from glycerone phosphate
Step 1 of 1: triose-phosphate isomerase (EC 5.3.1.1). Genes: tpiA (PROPJV5_2319, A0A375I3A3), PROPJV5_1041 (A0A375I4F0)
  D-glyceraldehyde 3-phosphate = dihydroxyacetone phosphate [RHEA:18585]

Sub-pathway: pyruvate from D-glyceraldehyde 3-phosphate
Step 2 of 5: phosphoglycerate kinase (EC 2.7.2.3). Genes: pgk (PROPJV5_2318, A0A375I7U8)
  (2R)-3-phosphoglycerate + ATP = (2R)-3-phospho-glyceroyl phosphate + ADP [RHEA:14801]
Step 3 of 5: phosphoglycerate mutase (2,3-diphosphoglycerate-dependent) (EC 5.4.2.11); phosphoglycerate mutase (2,3-diphosphoglycerate-independent) (EC 5.4.2.12). Genes: PROPJV5_0169 (A0A375HZJ1), gpmA (PROPJV5_1106, A0A375I265)
  (2R)-2-phosphoglycerate = (2R)-3-phosphoglycerate [RHEA:15901]
Step 4 of 5: phosphopyruvate hydratase (EC 4.2.1.11). Genes: eno (PROPJV5_1538, A0A375I1M9)
  (2R)-2-phosphoglycerate = phosphoenolpyruvate + H2O [RHEA:10164]
Step 5 of 5: pyruvate kinase (EC 2.7.1.40). Genes: PROPJV5_1675 (A0A375I5M5)
  pyruvate + ATP = phosphoenolpyruvate + ADP + H(+) [RHEA:18157]

Not placed at a step:
Other members. Genes: PROPJV5_2061 (A0A375I6G5)
